MapMan bin: Solute transport > carrier-mediated transport > APC superfamily > AAAP family > amino acid transporter (AAP)
Species: Brassica rapa
Database: MapMan bin assignment (PLAZA 5.0)
Identifier: 24.2.3.4.1
Parent bin: Solute transport > carrier-mediated transport > APC superfamily > AAAP family

Genes assigned to this bin (17):
- BraSC36t46041Z
- BraA03t15679Z
- BraA01t03053Z
- BraA03t09751Z
- BraA10t44847Z
- BraA02t06388Z
- BraA07t31810Z
- BraA06t23884Z
- BraA09t37463Z
- BraA06t23885Z
- BraA09t36322Z
- BraA09t41865Z
- BraA09t41866Z
- BraA06t25995Z
- BraA08t32649Z
- BraA02t09224Z
- BraA06t23883Z
